Biotin biosynthesis in Wenyingzhuangia fucanilytica CZ1127

Genome GCF_001697185.1 (Bacteroidota); 7 of 8 orthologous groups present.

- UbiE, Ubiquinone/menaquinone biosynthesis C-methylase UbiE/MenG (COG2226): AXE80_RS00935 (WP_068824049.1, 243 aa), AXE80_RS04445 (WP_068824822.1, 251 aa), AXE80_RS11555 (WP_068827474.1, 322 aa), AXE80_RS13035 (WP_068828074.1, 255 aa), AXE80_RS13050 (WP_068828082.1, 239 aa)
- CypX, Cytochrome P450 (COG2124; EC 1.14.14.46): AXE80_RS13430 (WP_068828225.1, 386 aa)
- BioF, 7-keto-8-aminopelargonate synthetase (COG0156; EC 2.3.1.47): AXE80_RS00660 (WP_068823997.1, 380 aa)
- BioA, Adenosylmethionine-8-amino-7-oxononanoate aminotransferase (COG0161; EC 2.6.1.62): AXE80_RS00670 (WP_068823999.1, 421 aa)
- BioD, Dethiobiotin synthetase (COG0132; EC 6.3.3.3): AXE80_RS00665 (WP_068823998.1, 208 aa)
- BioB, Biotin synthase (COG0502; EC 2.8.1.6): AXE80_RS09610 (WP_068826725.1, 370 aa)
- BirA2, Biotin-protein ligase (COG0340; EC 6.3.4.15): AXE80_RS02695 (WP_068824363.1, 246 aa)
Not found in this genome: BioW (COG1424)
